# Prupe.1G106600 targets

Organism: Prunus persica
Source: PlantRegMap
Method: promoter motif matches that lie in conserved elements or pass the FunTFBS conservation filter

Targets with a functional binding site (FunTFBS) (4):
Prupe.1G310000 Prupe.1G415300 Prupe.7G030200 Prupe.7G246900

Targets with a motif in a conserved element (23):
Prupe.1G282400, Prupe.1G348700, Prupe.1G434300, Prupe.2G111600, Prupe.2G270700, Prupe.2G302400, Prupe.2G325900, Prupe.3G214500, Prupe.3G257000, Prupe.4G053800, Prupe.5G103700, Prupe.5G169600, Prupe.5G182000, Prupe.6G023500, Prupe.6G029400, Prupe.6G268700, Prupe.7G203600, Prupe.7G216200, Prupe.7G268100, Prupe.8G077800, Prupe.8G083600, Prupe.8G105900, Prupe.8G239200
